Organism: Tenacibaculum gallaicum. Proteins placed by automatic annotation (unreviewed entries).

Sub-pathway: (S)-tetrahydrodipicolinate from L-aspartate
Step 1 of 4: aspartate kinase (EC 2.7.2.4). Genes: C7448_101187 (A0A3E0IBP4)
  L-aspartate + ATP = 4-phospho-L-aspartate + ADP [RHEA:23776]
Step 1 of 4: aspartate kinase (EC 2.7.2.4); homoserine dehydrogenase (EC 1.1.1.3). Genes: C7448_11418 (A0A3E0HEY9), C7448_106105 (A0A3E0HLZ1)
  L-aspartate + ATP = 4-phospho-L-aspartate + ADP [RHEA:23776]
  L-homoserine + NADP(+) = L-aspartate 4-semialdehyde + NADPH + H(+) [RHEA:15761]
  L-homoserine + NAD(+) = L-aspartate 4-semialdehyde + NADH + H(+) [RHEA:15757]
Step 2 of 4: aspartate-semialdehyde dehydrogenase (EC 1.2.1.11). Genes: asd (C7448_101455, A0A3E0ICE9)
  L-aspartate 4-semialdehyde + phosphate + NADP(+) = 4-phospho-L-aspartate + NADPH + H(+) [RHEA:24284]
Step 3 of 4: 4-hydroxy-tetrahydrodipicolinate synthase (EC 4.3.3.7). Genes: dapA (C7448_104173, A0A3E0HVY4)
  L-aspartate 4-semialdehyde + pyruvate = (2S,4S)-4-hydroxy-2,3,4,5-tetrahydrodipicolinate + H2O + H(+) [RHEA:34171]
Step 4 of 4: 4-hydroxy-tetrahydrodipicolinate reductase (EC 1.17.1.8). Genes: dapB (C7448_103120, A0A3E0I0Y5)
  (S)-2,3,4,5-tetrahydrodipicolinate + NAD(+) + H2O = (2S,4S)-4-hydroxy-2,3,4,5-tetrahydrodipicolinate + NADH + H(+) [RHEA:35323]
  (S)-2,3,4,5-tetrahydrodipicolinate + NADP(+) + H2O = (2S,4S)-4-hydroxy-2,3,4,5-tetrahydrodipicolinate + NADPH + H(+) [RHEA:35331]

Sub-pathway: DL-2,6-diaminopimelate from LL-2,6-diaminopimelate
Step 1 of 1: diaminopimelate epimerase (EC 5.1.1.7). Genes: dapF (C7448_104185, A0A3E0HVM1)
  (2S,6S)-2,6-diaminopimelate = meso-2,6-diaminopimelate [RHEA:15393]

Sub-pathway: L-lysine from DL-2,6-diaminopimelate
Step 1 of 1: diaminopimelate decarboxylase (EC 4.1.1.20). Genes: lysA (C7448_106127, A0A3E0HMQ8)
  meso-2,6-diaminopimelate + H(+) = L-lysine + CO2 [RHEA:15101]

Pathway: L-lysine biosynthesis via DAP pathway (amino-acid biosynthesis) in Tenacibaculum gallaicum.
